A KEGG organism pathway
Organism: Christiangramia flava (Prokaryotes > Bacteria > Bacteroidota > Christiangramia)
Projected from a reference pathway through KEGG orthologs, so not all of it need apply to this organism.

[Interactions and regulation (reference wiring, genes placed by orthology)]
- GRFL_1042 [moaD] binds GRFL_1041 [moeZR].
- GRFL_1042 [moaD] activates GRFL_1040 [MOCS2B].
- GRFL_1045 [iscS]/GRFL_3611 [iscS] activates GRFL_1041 [moeZR].

[Genes]
- GRFL_1045: Cysteine desulfurase [K04487; EC 2.8.1.7]
- GRFL_3611: Cysteine desulfurase [K04487; EC 2.8.1.7]
- GRFL_2589: tRNA-specific 2-thiouridylase MnmA [K00566; EC 2.8.1.13]
- GRFL_1040: Molybdenum cofactor biosynthesis protein MoaE [K03635; EC 2.8.1.12]
- GRFL_1038: Molybdenum cofactor biosynthesis protein MoaA [K03639; EC 4.1.99.22]
- GRFL_1042: Molybdenum cofactor biosynthesis protein MoaD [K03636]
- GRFL_1041: Sulfur carrier protein adenylyltransferase ThiF [K21147; EC 2.7.7.80, 2.7.7.-, 2.8.1.11, 2.8.1.-]
- GRFL_1039: Molybdenum cofactor biosynthesis protein MoaC [K03637; EC 4.6.1.17]

Name of this pathway: Sulfur relay system - Christiangramia flava
KEGG pathway gfl04122
Class: Genetic Information Processing > Folding, sorting and degradation
